Methane metabolism - Streptomyces antimycoticus
KEGG pathway sant00680
Organism: Streptomyces antimycoticus (Prokaryotes > Bacteria > Actinomycetota > Streptomyces)
Derived from the reference map by orthology, which does not show that the pathway is active here.
Only part of this genome's gene assignments is listed here.
Class: Metabolism > Energy metabolism

Methane is metabolized principally by methanotrophs and methanogens in the global carbon cycle. Methanotrophs consume methane as the only source of carbon, while methanogens produce methane as a metabolic byproduct. Methylotrophs, which are microorganisms that can obtain energy for growth by oxidizing one-carbon compounds, such as methanol and methane, are situated between methanotrophs and methanogens. Methanogens can obtain energy for growth by converting a limited number of substrates to methane under anaerobic conditions. Three types of methanogenic pathways are known: CO2 to methane, methanol to methane, and acetate to methane. Methanogens use 2-mercaptoethanesulfonate (CoM; coenzyme M) as the terminal methyl carrier in methanogenesis and have four enzymes for CoM biosynthesis. Coenzyme B-Coenzyme M heterodisulfide reductase (Hdr), requiring for the final reaction steps of methanogenic pathway, is divided into two types: cytoplasmic HdrABC in most methanogens and membrane-bound HdrED in Methanosarcina species. In methanotrophs and methyltrophs methane is oxidized to form formaldehyde, which is at the diverging point for further oxidation to CO2 for energy source and assimilation for biosynthesis. There are three pathways that convert formaldehyde to C2 or C3 compounds: serine pathway, ribulose monophosphate pathway, and xylulose monophosphate pathway. The first two pathways are found in prokaryotes and the third is found in yeast. As a special case of methylotrophs, various amines can be used as carbon sources in trimethylamine metabolism.

## Serine biosynthesis, glycerate-3P => serine (module M00020, complete in this genome)
Step 1: 3-Phospho-D-glycerate => 3-Phosphonooxypyruvate. 3-Phospho-D-glycerate + NAD+ <=> 3-Phosphonooxypyruvate + NADH + H+ (R01513, EC 1.1.1.95). Catalysed by D-3-phosphoglycerate dehydrogenase / 2-oxoglutarate reductase: serA (QR300_14010).
Step 2: 3-Phosphonooxypyruvate => O-Phospho-L-serine. O-Phospho-L-serine + 2-Oxoglutarate <=> 3-Phosphonooxypyruvate + L-Glutamate (R04173, EC 2.6.1.52). Catalysed by phosphoserine aminotransferase: serC (QR300_24400).
Step 3: O-Phospho-L-serine => L-Serine. O-Phospho-L-serine + H2O <=> L-Serine + Orthophosphate (R00582, EC 3.1.3.3). Catalysed by phosphoserine phosphatase: QR300_22150, serB (QR300_32880).

## F420 biosynthesis, archaea (module M00378, partly present)
Step 1: 5-Amino-6-(1-D-ribitylamino)uracil => 5-Amino-5-(4-hydroxybenzyl)-6-(D-ribitylimino)-5,6-dihydrouracil. 5-Amino-6-(1-D-ribitylamino)uracil + L-Tyrosine + S-Adenosyl-L-methionine <=> 5-Amino-5-(4-hydroxybenzyl)-6-(D-ribitylimino)-5,6-dihydrouracil + Iminoglycine + L-Methionine + 5'-Deoxyadenosine (R12161, EC 2.5.1.147). Catalysed by FO synthase: QR300_18265, QR300_34400.
Step 2: 5-Amino-5-(4-hydroxybenzyl)-6-(D-ribitylimino)-5,6-dihydrouracil => 7,8-Didemethyl-8-hydroxy-5-deazariboflavin. 5-Amino-5-(4-hydroxybenzyl)-6-(D-ribitylimino)-5,6-dihydrouracil + S-Adenosyl-L-methionine <=> 7,8-Didemethyl-8-hydroxy-5-deazariboflavin + Ammonia + L-Methionine + 5'-Deoxyadenosine (R12162, EC 4.3.1.32). Catalysed by FO synthase: QR300_18265, QR300_34400.
Step 3: New starting compound: (2S)-2-Phospholactate => (2S)-Lactyl-2-diphospho-5'-guanosine. (2S)-2-Phospholactate + GTP <=> (2S)-Lactyl-2-diphospho-5'-guanosine + Diphosphate (R09397, EC 2.7.7.68). Catalysed by 2-phospho-L-lactate/phosphoenolpyruvate guanylyltransferase: cofC (QR300_34405).
Step 4: (2S)-Lactyl-2-diphospho-5'-guanosine + 7,8-Didemethyl-8-hydroxy-5-deazariboflavin => Coenzyme F420-0. 7,8-Didemethyl-8-hydroxy-5-deazariboflavin + (2S)-Lactyl-2-diphospho-5'-guanosine <=> Coenzyme F420-0 + GMP (R09398, EC 2.7.8.28). Catalysed by LPPG:FO 2-phospho-L-lactate transferase: cofD (QR300_25830).
Step 5: Coenzyme F420-0 => Coenzyme F420-1. Coenzyme F420-0 + GTP + L-Glutamate <=> Coenzyme F420-1 + GDP + Orthophosphate (R09399, EC 6.3.2.31). Catalysed by dehydro coenzyme F420 reductase / coenzyme F420-0:L-glutamate ligase / coenzyme F420-1:gamma-L-glutamate ligase: QR300_25825.
Step 6: Coenzyme F420-1 => Coenzyme F420. Coenzyme F420-1 + GTP + L-Glutamate <=> Coenzyme F420 + GDP + Orthophosphate (R09400, EC 6.3.2.34). Catalysed by dehydro coenzyme F420 reductase / coenzyme F420-0:L-glutamate ligase / coenzyme F420-1:gamma-L-glutamate ligase: QR300_25825.

## Formaldehyde assimilation, ribulose monophosphate pathway (module M00345, partly present)
Step 1: D-Ribulose 5-phosphate + Formaldehyde => D-arabino-Hex-3-ulose 6-phosphate. Reaction R05338.
Step 2: D-arabino-Hex-3-ulose 6-phosphate => D-Fructose 6-phosphate. Reaction R05339.
Step 3: D-Fructose 6-phosphate => D-Fructose 1,6-bisphosphate. ATP + D-Fructose 6-phosphate <=> ADP + D-Fructose 1,6-bisphosphate (R00756, EC 2.7.1.11). Catalysed by ATP-dependent phosphofructokinase / diphosphate-dependent phosphofructokinase: QR300_06765, QR300_14660, QR300_22730, QR300_31295.
Step 4: D-Fructose 1,6-bisphosphate <=> D-Glyceraldehyde 3-phosphate. D-Fructose 1,6-bisphosphate <=> Glycerone phosphate + D-Glyceraldehyde 3-phosphate (R01068, EC 4.1.2.13). Catalysed by fructose-bisphosphate aldolase, class II: QR300_01920, QR300_05205, fbaA (QR300_20795), QR300_34435.

## Further reactions
- Glycine => L-Serine. 5,10-Methylenetetrahydrofolate + Glycine + H2O <=> Tetrahydrofolate + L-Serine (R00945, EC 2.1.2.1). Catalysed by glycine hydroxymethyltransferase: glyA (QR300_14235), glyA (QR300_14940), glyA (QR300_24905).
- 2-Phospho-D-glycerate <=> Phosphoenolpyruvate. 2-Phospho-D-glycerate <=> Phosphoenolpyruvate + H2O (R00658, EC 4.2.1.11). Catalysed by enolase 1/2/3: eno (QR300_25510).
- Phosphoenolpyruvate => Oxaloacetate. Orthophosphate + Oxaloacetate <=> H2O + Phosphoenolpyruvate + CO2 (R00345, EC 4.1.1.31). Catalysed by phosphoenolpyruvate carboxylase: ppc (QR300_17430).
- Oxaloacetate => (S)-Malate. (S)-Malate + NAD+ <=> Oxaloacetate + NADH + H+ (R00342, EC 1.1.1.37). Catalysed by malate dehydrogenase: QR300_24825.
- 5,10-Methylenetetrahydromethanopterin => 5-Methyl-5,6,7,8-tetrahydromethanopterin. 5,10-Methylenetetrahydromethanopterin + Reduced coenzyme F420 <=> 5-Methyl-5,6,7,8-tetrahydromethanopterin + Coenzyme F420 (R04464, EC 1.5.98.2). Catalysed by 5,10-methylenetetrahydromethanopterin reductase: QR300_07695.
- Acetate <=> Acetyl phosphate. ATP + Acetate <=> ADP + Acetyl phosphate (R00315, EC 2.7.2.1). Catalysed by acetate kinase: QR300_14670.
- Acetyl phosphate <=> Acetyl-CoA. Acetyl-CoA + Orthophosphate <=> CoA + Acetyl phosphate (R00230, EC 2.3.1.8). Catalysed by phosphate acetyltransferase: pta (QR300_14665).
- Acetate <=> Acetyl-CoA. ATP + Acetate + CoA <=> AMP + Diphosphate + Acetyl-CoA (R00235, EC 6.2.1.1). Catalysed by acetyl-CoA synthetase: QR300_04640, acs (QR300_11365), QR300_11615, acs (QR300_23100), QR300_34750.
- D-Glyceraldehyde 3-phosphate => (5-Formylfuran-3-yl)methyl phosphate. (5-Formylfuran-3-yl)methyl phosphate + Orthophosphate + 2 H2O <=> 2 D-Glyceraldehyde 3-phosphate (R10935, EC 4.2.3.153). Catalysed by (5-formylfuran-3-yl)methyl phosphate synthase: QR300_41320.
- (2R)-3-Sulfolactate => 3-Sulfopyruvate. (2R)-3-Sulfolactate + NAD+ <=> 3-Sulfopyruvate + NADH + H+ (R07136, EC 1.1.1.37). Catalysed by malate dehydrogenase: QR300_24825.
- D-Fructose 1,6-bisphosphate => D-Fructose 6-phosphate. D-Fructose 1,6-bisphosphate + H2O <=> D-Fructose 6-phosphate + Orthophosphate (R00762, EC 3.1.3.11). Catalysed by fructose-1,6-bisphosphatase II: glpX (QR300_16695).
- L-Serine => 5,10-Methylenetetrahydromethanopterin. L-Serine + 5,6,7,8-Tetrahydromethanopterin <=> 5,10-Methylenetetrahydromethanopterin + Glycine + H2O (R09099, EC 2.1.2.1). Catalysed by glycine hydroxymethyltransferase: glyA.
- 2-Phospho-D-glycerate <=> 3-Phospho-D-glycerate (R01518, EC 5.4.2.11). Catalysed by 2,3-bisphosphoglycerate-dependent phosphoglycerate mutase: QR300_23770.
- Phosphoenolpyruvate => Enolpyruvoyl-2-diphospho-5'-guanosine. Phosphoenolpyruvate + GTP <=> Enolpyruvoyl-2-diphospho-5'-guanosine + Diphosphate (R12646, EC 2.7.7.105). Catalysed by 2-phospho-L-lactate/phosphoenolpyruvate guanylyltransferase: cofC.
- Enolpyruvoyl-2-diphospho-5'-guanosine + 7,8-Didemethyl-8-hydroxy-5-deazariboflavin => Dehydro coenzyme F420-0. Enolpyruvoyl-2-diphospho-5'-guanosine + 7,8-Didemethyl-8-hydroxy-5-deazariboflavin <=> GMP + Dehydro coenzyme F420-0 (R12648, EC 2.7.8.28). Catalysed by LPPG:FO 2-phospho-L-lactate transferase: cofD.
- Dehydro coenzyme F420-0 => Coenzyme F420-0. Coenzyme F420-0 + FMN <=> Dehydro coenzyme F420-0 + Reduced FMN (R12720, EC 1.3.8.17). Catalysed by dehydro coenzyme F420 reductase / coenzyme F420-0:L-glutamate ligase / coenzyme F420-1:gamma-L-glutamate ligase: QR300_25825.
- Formate => CO2. Formate + NAD+ <=> H+ + CO2 + NADH (R00519, EC 1.17.1.9). Catalysed by formate dehydrogenase major subunit: fdh (QR300_04250); formate dehydrogenase subunit gamma: QR300_33695.
- Formaldehyde => Formate. Formaldehyde + NAD+ + H2O <=> Formate + NADH + H+ (R00604, EC 1.2.1.46). Catalysed by glutathione-independent formaldehyde dehydrogenase: QR300_06335, QR300_35525.
- Formaldehyde => Formate + Methanol. 2 Formaldehyde + H2O <=> Formate + Methanol (R00614, EC 1.2.98.1). Catalysed by formaldehyde dismutase / methanol dehydrogenase: mdo (QR300_11405).
- S-(Hydroxymethyl)glutathione => S-Formylglutathione. S-(Hydroxymethyl)glutathione + NAD+ <=> S-Formylglutathione + NADH + H+ (R06983, EC 1.1.1.284). Catalysed by S-(hydroxymethyl)glutathione dehydrogenase / alcohol dehydrogenase: QR300_30445.
- 5,6,7,8-Tetrahydromethanopterin + Formaldehyde => 5,10-Methylenetetrahydromethanopterin. 5,6,7,8-Tetrahydromethanopterin + Formaldehyde <=> 5,10-Methylenetetrahydromethanopterin + H2O (R08058, EC 4.2.1.147). Catalysed by 5,6,7,8-tetrahydromethanopterin hydro-lyase: fae (QR300_02665).

## Modules complete in this genome
- Serine biosynthesis, glycerate-3P => serine (M00020)
